Pathway: Efferocytosis - Rousettus aegyptiacus (Egyptian rousette)
KEGG pathway ray04148
Organism: Rousettus aegyptiacus (Egyptian rousette) (Eukaryotes > Animals > Mammals > Chiroptera)
Genes are placed on KEGG's reference pathway by orthology. The organism may not use every step.
Class: Cellular Processes > Transport and catabolism

Interactions and regulation (reference wiring, genes placed by orthology)
- CASP3 activates XKR9 group (XKR9, XKR4, XKR7, XKR6).
- CASP3 inhibits ATP8A2 group (ATP8A2, ATP8A1, ATP11C, ATP11B, ATP11A).
- XKR9 group binds BSG.
- XKR9 group changes state to Phosphatidylserine.
- Phosphatidylserine binds MFGE8, GAS6, PROS1, ADGRB1, TIMD4/HAVCR1/HAVCR2, AGER and STAB1/STAB2.
- MFGE8 binds ITGAV.
- ITGAV binds ITGB3/ITGB5.
- ITGB3/ITGB5 binds PTK2.
- PTK2 phosphorylates BCAR1.
- BCAR1 binds CRKL/CRK/107518179 [CRK].
- CRKL/CRK/107518179 [CRK] activates DOCK1 by binding.
- DOCK1 activates RAC1.
- RAC1 activates ABCA1.
- GAS6 binds MERTK, AXL and TYRO3.
- MERTK indirectly activates MAPK1/MAPK3.
- MAPK1/MAPK3 indirectly induces expression of PTGS2 and ATP2A3/ATP2A2/ATP2A1.
- PTGS2 indirectly activates Prostaglandin E2.
- Prostaglandin E2 activates PTGER2/PTGER4.
- PTGER2/PTGER4 indirectly activates CREB1.
- CREB1 induces expression of TGFB1.
- ATP2A3/ATP2A2/ATP2A1 indirectly inhibits CAMK2A group (CAMK2A, CAMK2G, CAMK2D, CAMK2B).
- CAMK2A group phosphorylates MAPK14 group (MAPK14, MAPK13, MAPK12, MAPK11).
- MAPK14 group phosphorylates MAPKAPK2.
- MAPKAPK2 changes state to ALOX5 (phosphorylation).
- AXL binds ELMO1.
- ELMO1 binds DOCK1.
- TYRO3 binds ELMO1.
- PROS1 binds MERTK and TYRO3.
- ADGRB1 binds ELMO1.
- TIMD4/HAVCR1/HAVCR2 activates RAC1.
- AGER binds RAC1.
- STAB1/STAB2 binds GULP1.
- GULP1 activates RAC1.
- ATP8A2 group binds CDC50A/CDC50B.
- ATP8A2 group changes state to Phosphatidylserine.
- ATP binds P2RY2 group (P2RY2, P2RY6, P2RY12, 107513105 [P2RY2]).
- UTP binds P2RY2 group.
- Sphingosine 1-phosphate binds S1PR1.
- S1PR1 activates NFATC2 group (NFATC2, NFATC1, NFATC3, NFATC4, 107498687 [NFATC2]).
- NFATC2 group induces expression of HIF1A/ARNT/107505295 [HIF1A].
- HIF1A/ARNT/107505295 [HIF1A] induces expression of EPO.
- EPO binds EPOR.
- EPOR activates JAK2.
- JAK2 phosphorylates MAPK1/MAPK3.
- MAPK1/MAPK3 activates CEBPB.
- CEBPB induces expression of PPARG.
- PPARG binds RXRA.
- PPARG induces expression of MERTK, GAS6, MFGE8 and CD36.
- CX3CL1 binds CX3CR1.
- CX3CR1 indirectly induces expression of MERTK.
- THBS1 binds CD36.
- CD36 indirectly activates MAP2K1/MAP2K2.
- MAP2K1/MAP2K2 phosphorylates MAPK1/MAPK3.
- ANO6 group (ANO6, ANO3, ANO4, ANO5, ANO9) changes state to Phosphatidylserine.
- CALR binds LRP1 and C1QB/107513061 [C1QA].
- C1QB/107513061 [C1QA] binds LRP1 and SCARF1.
- LRP1 binds GULP1.
- SCARF1 binds GULP1.
- CD47 binds SIRPA group (SIRPA, 107499693 [SIRPA_B1_G], 107507479 [SIRPA_B1_G], 107507483 [SIRPA_B1_G], 107512862 [SIRPA_B1_G], 107512924 [SIRPA_B1_G]).
- SIRPA group activates PTPN6, PTPN11/107510717 [PTPN11], SIGLEC10 and PECAM1.
- SIGLEC10 activates PTPN6 and PTPN11/107510717 [PTPN11].
- PECAM1 activates PTPN6.
- PECAM1 binds PECAM1.
- ADAM17/ADAM10/ADAM9 inhibits MERTK.
- MEGF10/MEGF11 binds C1QB/107513061 [C1QA] and GULP1.
- RAB5A/RAB5B/RAB5C binds TGFBRAP1 group (TGFBRAP1, VPS8, VPS11, VPS16, VPS18, VPS33A).
- S-Adenosyl-L-methionine activates DNMT3A.
- DNMT3A indirectly inhibits DUSP7 group (DUSP7, DUSP4, DUSP8, DUSP2, DUSP5, DUSP16).
- DUSP7 group inhibits MAPK1/MAPK3.
- NAD+ activates SIRT1.
- SIRT1 activates PBX1.
- PBX1 induces expression of IL10.
- SLC66A1 changes state to L-Arginine.
- VPS11 group (VPS11, VPS16, VPS18, VPS33A, VPS39, VPS41) binds RAB7A/RAB7B.
- LIPA activates NR1H3/NR1H2 and PPARD/PPARG.
- NR1H3/NR1H2 induces expression of ALOX15, ABCA1 and TGFB1.
- PLA2G15 activates PPARD/PPARG.

Genes
- 107515880: cytochrome b-c1 complex subunit Rieske, mitochondrial [K00411; EC 7.1.1.8]
- ALOX15 (107509499): arachidonate 15-lipoxygenase [K00460; EC 1.13.11.33]
- ALOX5 (107508911): arachidonate 5-lipoxygenase isoform X1 [K00461; EC 1.13.11.34]
- LIPA (107502208): lysosomal acid lipase/cholesteryl ester hydrolase [K01052; EC 3.1.1.13]
- CASP1 (107504293): caspase-1 isoform X1 [K01370; EC 3.4.22.36]
- ARG1 (107502315): arginase-1 isoform X1 [K01476; EC 3.5.3.1]
- ARG2 (107503266): arginase-2, mitochondrial isoform X1 [K01476; EC 3.5.3.1]
- ODC1 (107501203): ornithine decarboxylase [K01581; EC 4.1.1.17]
- CASP3 (107510456): caspase-3 [K02187; EC 3.4.22.56]
- PANX1 (107517699): pannexin-1 [K03443]
- PROS1 (107520923): protein S [K03908]
- 107513061: complement C1q subcomponent subunit A [K03986]
- C1QB (107513063): complement C1q subcomponent subunit B [K03987]
- CX3CR1 (107499646): CX3C chemokine receptor 1 [K04192]
- PTGER2 (107498129): prostaglandin E receptor 2 [K04259]
- PTGER4 (107512436): prostaglandin E receptor 4 [K04261]
- 107513105: P2Y purinoceptor 2 [K04269]
- P2RY2 (107519190): P2Y purinoceptor 2 [K04269]
- P2RY6 (107519173): P2Y purinoceptor 6 [K04272]
- S1PR1 (107504393): sphingosine 1-phosphate receptor 1 [K04288]
- P2RY12 (107516590): P2Y purinoceptor 12 [K04298]
- MAP2K1 (107508942): dual specificity mitogen-activated protein kinase kinase 1 isoform X1 [K04368; EC 2.7.12.2]
- MAP2K2 (107510634): dual specificity mitogen-activated protein kinase kinase 2 isoform X1 [K04369; EC 2.7.12.2]
- MAPK1 (107497830): mitogen-activated protein kinase 1 [K04371; EC 2.7.11.24]
- MAPK3 (107515836): mitogen-activated protein kinase 3 isoform X1 [K04371; EC 2.7.11.24]
- RAC1 (107515925): ras-related C3 botulinum toxin substrate 1 isoform X2 [K04392]
- CASP7 (107511708): caspase-7 isoform X1 [K04397; EC 3.4.22.60]
- CRKL (107497859): crk-like protein [K04438]
- CRK (107507729): adapter molecule crk isoform X1 [K04438]
- 107518179: C-crk adapter molecule crk [K04438]
- MAPK14 (107497883): mitogen-activated protein kinase 14 isoform X1 [K04441; EC 2.7.11.24]
- MAPK13 (107497895): mitogen-activated protein kinase 13 [K04441; EC 2.7.11.24]
- MAPK12 (107500264): mitogen-activated protein kinase 12 isoform X1 [K04441; EC 2.7.11.24]
- MAPK11 (107500274): mitogen-activated protein kinase 11 isoform X4 [K04441; EC 2.7.11.24]
- MAPKAPK2 (107502219): MAP kinase-activated protein kinase 2 [K04443; EC 2.7.11.1]
- NFATC1 (107500851): nuclear factor of activated T-cells, cytoplasmic 1 isoform X2 [K04446]
- JAK2 (107507294): tyrosine-protein kinase JAK2 [K04447; EC 2.7.10.2]
- DUSP7 (107504174): dual specificity protein phosphatase 7 [K04459; EC 3.1.3.16, 3.1.3.48]
- DUSP4 (107505790): dual specificity protein phosphatase 4 isoform X1 [K04459; EC 3.1.3.16, 3.1.3.48]
- DUSP8 (107507574): LOW QUALITY PROTEIN: dual specificity protein phosphatase 8 [K04459; EC 3.1.3.16, 3.1.3.48]
- DUSP2 (107509950): dual specificity protein phosphatase 2 [K04459; EC 3.1.3.16, 3.1.3.48]
- DUSP5 (107511387): dual specificity protein phosphatase 5 [K04459; EC 3.1.3.16, 3.1.3.48]
- DUSP16 (107516548): dual specificity protein phosphatase 16 [K04459; EC 3.1.3.16, 3.1.3.48]
- PPARD (107511944): peroxisome proliferator-activated receptor delta isoform X1 [K04504]
- CAMK2A (107497167): calcium/calmodulin-dependent protein kinase type II subunit alpha isoform X1 [K04515; EC 2.7.11.17]
- CAMK2G (107498266): calcium/calmodulin-dependent protein kinase type II subunit gamma isoform X1 [K04515; EC 2.7.11.17]
- CAMK2D (107510894): calcium/calmodulin-dependent protein kinase type II subunit delta isoform X1 [K04515; EC 2.7.11.17]
- CAMK2B (107512385): calcium/calmodulin-dependent protein kinase type II subunit beta isoform X1 [K04515; EC 2.7.11.17]
- LRP1 (107501485): prolow-density lipoprotein receptor-related protein 1 isoform X1 [K04550]
- ADGRB1 (107507873): adhesion G protein-coupled receptor B1 [K04596]
- SPHK2 (107498846): LOW QUALITY PROTEIN: sphingosine kinase 2 [K04718; EC 2.7.1.91]
- SPHK1 (107501245): sphingosine kinase 1 isoform X1 [K04718; EC 2.7.1.91]
- EPOR (107515102): LOW QUALITY PROTEIN: erythropoietin receptor [K05079]
- AXL (107521818): LOW QUALITY PROTEIN: tyrosine-protein kinase receptor UFO [K05115; EC 2.7.10.1]
- TYRO3 (107514500): tyrosine-protein kinase receptor TYRO3 [K05116; EC 2.7.10.1]
- MERTK (107500663): tyrosine-protein kinase Mer isoform X1 [K05117; EC 2.7.10.1]
- EPO (107499984): erythropoietin [K05437]
- IL10 (107502233): interleukin-10 [K05443]
- GAS6 (107514350): growth arrest-specific protein 6 [K05464]
- CX3CL1 (107514151): fractalkine isoform X1 [K05508]
- ABCA1 (107516398): phospholipid-transporting ATPase ABCA1 isoform X1 [K05641]
- PTPN6 (107519829): tyrosine-protein phosphatase non-receptor type 6 isoform X1 [K05697; EC 3.1.3.48]
- PTK2 (107504408): focal adhesion kinase 1 isoform X1 [K05725; EC 2.7.10.2]
- BCAR1 (107502656): breast cancer anti-estrogen resistance protein 1 isoform X1 [K05726]
- ATP2A3 (107507669): sarcoplasmic/endoplasmic reticulum calcium ATPase 3 isoform X1 [K05853; EC 7.2.2.10]
- ATP2A2 (107513235): sarcoplasmic/endoplasmic reticulum calcium ATPase 2 isoform X2 [K05853; EC 7.2.2.10]
- ATP2A1 (107515804): sarcoplasmic/endoplasmic reticulum calcium ATPase 1 isoform X2 [K05853; EC 7.2.2.10]
- CREB1 (107505169): cyclic AMP-responsive element-binding protein 1 isoform X1 [K05870]
- ADAM17 (107498263): disintegrin and metalloproteinase domain-containing protein 17 [K06059; EC 3.4.24.86]
- PLA2G15 (107520513): group XV phospholipase A2 [K06129; EC 3.1.1.5]
- CD36 (107518171): platelet glycoprotein 4 [K06259]
- CD47 (107497299): leukocyte surface antigen CD47 isoform X1 [K06266]
- PECAM1 (107502065): platelet endothelial cell adhesion molecule isoform X1 [K06471]
- ITGAV (107513835): integrin alpha-V isoform X1 [K06487]
- ITGB3 (107501647): integrin beta-3 [K06493]
- BSG (107500938): basigin [K06535]
- SIRPA (107499673): tyrosine-protein phosphatase non-receptor type substrate 1-like [K06551]
- 107499693: LOW QUALITY PROTEIN: signal-regulatory protein beta-1 isoform 3-like [K06551]
- 107507479: tyrosine-protein phosphatase non-receptor type substrate 1-like [K06551]
- 107507483: signal-regulatory protein beta-1 isoform 3-like [K06551]
- 107512862: signal-regulatory protein beta-1 isoform 3-like [K06551]
- 107512924: signal-regulatory protein beta-1 isoform 3-like [K06551]
- ITGB5 (107505238): integrin beta-5 [K06588]
- ADAM10 (107518608): disintegrin and metalloproteinase domain-containing protein 10 [K06704; EC 3.4.24.81]
- SIGLEC10 (107500371): sialic acid binding Ig-like lectin 10 [K06749]
- ADAM9 (107501335): disintegrin and metalloproteinase domain-containing protein 9 [K06834; EC 3.4.24.-]
- 107510717: tyrosine-protein phosphatase non-receptor type 11-like isoform X1 [K07293; EC 3.1.3.48]
- PTPN11 (107513271): tyrosine-protein phosphatase non-receptor type 11 isoform X1 [K07293; EC 3.1.3.48]
- SLC2A1 (107508288): solute carrier family 2, facilitated glucose transporter member 1 [K07299]
- RAB14 (107516310): ras-related protein Rab-14 [K07881]
- RAB5A (107497819): ras-related protein Rab-5A [K07887]
- RAB5B (107521267): ras-related protein Rab-5B [K07888]
- RAB5C (107513817): ras-related protein Rab-5C [K07889]
- RAB7A (107497029): ras-related protein Rab-7a [K07897; EC 3.6.5.2]
- RAB7B (107508859): ras-related protein Rab-7b isoform X2 [K07898]
- RAB17 (107510603): Ras-related protein Rab-17 [K07909]
- CALR (107519440): calreticulin [K08057]
- SLC16A1 (107499815): monocarboxylate transporter 1 [K08179]
- 107499817: LOW QUALITY PROTEIN: monocarboxylate transporter 1-like [K08179]
- 107505295: hypoxia-inducible factor 1-alpha [K08268]
- HIF1A (107509336): hypoxia-inducible factor 1-alpha [K08268]
- GPR132 (107498409): G protein-coupled receptor 132 [K08426]
- RXRA (107502027): retinoic acid receptor RXR-alpha isoform X1 [K08524]
- PPARG (107519731): peroxisome proliferator-activated receptor gamma [K08530]
- NR1H2 (107500436): liver X receptor beta [K08535]
- NR1H3 (107511849): liver X receptor alpha [K08536]
- CPT1A (107503450): carnitine O-palmitoyltransferase 1, liver isoform [K08765; EC 2.3.1.21]
- ARNT (107498988): aryl hydrocarbon receptor nuclear translocator [K09097]
- PBX1 (107512725): pre-B-cell leukemia transcription factor 1 [K09355]
- CEBPB (107510338): CCAAT/enhancer-binding protein beta [K10048]
- CH25H (107502210): cholesterol 25-hydroxylase [K10223; EC 1.14.99.38]
- SIRT1 (107501303): NAD-dependent protein deacetylase sirtuin-1 isoform X1 [K11411; EC 2.3.1.286]
- PTGS2 (107521616): prostaglandin G/H synthase 2 [K11987; EC 1.14.99.1]
- ELMO1 (107518261): engulfment and cell motility protein 1 [K12366]
- SGK1 (107516175): serine/threonine-protein kinase Sgk1 isoform X1 [K13302; EC 2.7.11.1]
- TGFB1 (107505490): transforming growth factor beta-1 proprotein isoform X1 [K13375]
- DOCK1 (107512566): LOW QUALITY PROTEIN: dedicator of cytokinesis protein 1 [K13708]
- ATP8A2 (107503442): phospholipid-transporting ATPase IB [K14802; EC 7.6.2.1]
- ATP8A1 (107518748): phospholipid-transporting ATPase IA isoform X1 [K14802; EC 7.6.2.1]
- PLA2G6 (107519256): 85/88 kDa calcium-independent phospholipase A2 isoform X1 [K16343; EC 3.1.1.4]
- THBS1 (107514453): LOW QUALITY PROTEIN: thrombospondin-1 [K16857]
- MFGE8 (107514174): lactadherin isoform X1 [K17253]
- 107498687: nuclear factor of activated T-cells, cytoplasmic 2-like isoform X1 [K17332]
- NFATC2 (107510349): nuclear factor of activated T-cells, cytoplasmic 2 isoform X1 [K17332]
- NFATC3 (107520480): nuclear factor of activated T-cells, cytoplasmic 3 isoform X1 [K17333]
- NFATC4 (107498045): nuclear factor of activated T-cells, cytoplasmic 4 isoform X1 [K17334]
- DNMT3A (107498522): DNA (cytosine-5)-methyltransferase 3A isoform X1 [K17398; EC 2.1.1.37]
- STAB2 (107501141): stabilin-2 [K19013]
- STAB1 (107498582): stabilin-1 [K19020]
- ANO5 (107507397): anoctamin-5 [K19480]
- ANO3 (107512176): anoctamin-3 isoform X1 [K19498]
- ANO4 (107501150): anoctamin-4 isoform X1 [K19499]
- ANO6 (107511747): anoctamin-6 isoform X1 [K19500]
- ANO9 (107507383): anoctamin-9 [K19503]
- CPT1B (107500269): carnitine O-palmitoyltransferase 1, muscle isoform [K19523; EC 2.3.1.21]
- CPT1C (107498878): carnitine O-palmitoyltransferase 1, brain isoform isoform X2 [K19524; EC 2.3.1.21]
- AGER (107498452): receptor for advanced glycosylation end products [K19722]
- TGFBRAP1 (107509619): vacuolar protein sorting-associated protein 3 [K20177]
- VPS8 (107518241): vacuolar protein sorting-associated protein 8 [K20178]
- VPS11 (107507922): vacuolar protein sorting-associated protein 11 homolog isoform X1 [K20179]
- VPS16 (107510309): vacuolar protein sorting-associated protein 16 homolog [K20180]
- VPS18 (107514488): vacuolar protein sorting-associated protein 18 homolog [K20181]
- VPS33A (107515227): vacuolar protein sorting-associated protein 33A [K20182]
- VPS39 (107510926): vam6/Vps39-like protein isoform X1 [K20183]
- VPS41 (107501702): vacuolar protein sorting-associated protein 41 homolog isoform X1 [K20184]
- HAVCR1 (107521923): hepatitis A virus cellular receptor 1 [K20413]
- HAVCR2 (107521924): hepatitis A virus cellular receptor 2 isoform X1 [K20414]
- GULP1 (107513049): PTB domain-containing engulfment adapter protein 1 [K23285]
- SLC66A1 (107501823): lysosomal amino acid transporter 1 homolog isoform X1 [K23678]
- MEGF10 (107498612): multiple epidermal growth factor-like domains protein 10/11 [K24068]
- MEGF11 (107508947): multiple epidermal growth factor-like domains protein 10/11 [K24068]
- SCARF1 (107507720): scavenger receptor class F member 1 [K24318]
- XKR4 (107500718): XK-related protein 4/6/7 [K26811]
- XKR7 (107512879): XK-related protein 4/6/7 [K26811]
- XKR6 (107518852): XK-related protein 4/6/7 [K26811]
- XKR9 (107498242): XK-related protein 9 [K26814]
- ATP11C (107503213): LOW QUALITY PROTEIN: phospholipid-transporting ATPase IG [K26934; EC 7.6.2.1]
- ATP11B (107507029): probable phospholipid-transporting ATPase IF isoform X1 [K26934; EC 7.6.2.1]
- ATP11A (107514331): probable phospholipid-transporting ATPase IH isoform X1 [K26934; EC 7.6.2.1]
- CDC50A (107509288): cell cycle control protein 50 [K26935]
- CDC50B (107519603): cell cycle control protein 50 [K26935]
- TIMD4 (107521932): T-cell immunoglobulin and mucin domain-containing protein 4 [K26936]
